# Photosynthesis > photophosphorylation > cytochrome b6/f complex > apocytochrome b component PetB

Organism: Oryza sativa Japonica Group
Source: MapMan bin assignment (MapMan store resource 541)

Genes assigned to this bin (4):
LOC_Os01g57942, LOC_Os04g16846, LOC_Os10g21324, p12123|cyb6_orysj

Identifier: 1.1.2.2
Parent bin: Photosynthesis > photophosphorylation > cytochrome b6/f complex
